A KEGG organism pathway
Organism: Campylobacter porcelli (Prokaryotes > Bacteria > Campylobacterota > Campylobacter)
Derived from the reference map by orthology, which does not show that the pathway is active here.

Reaction sequence 1 (genes listed for only part of it):
(1) CO2 + D-Ribulose 1,5-bisphosphate => 3-Phospho-D-glycerate. Reaction R00024. No gene is listed for this step.
(2) 3-Phospho-D-glycerate => 3-Phospho-D-glyceroyl phosphate. ATP + 3-Phospho-D-glycerate <=> ADP + 3-Phospho-D-glyceroyl phosphate (R01512, EC 2.7.2.3). Catalysed by phosphoglycerate kinase: pgk (CSUIS_0370).
(3) 3-Phospho-D-glyceroyl phosphate => D-Glyceraldehyde 3-phosphate. D-Glyceraldehyde 3-phosphate + Orthophosphate + NAD+ <=> 3-Phospho-D-glyceroyl phosphate + NADH + H+ (R01061, EC 1.2.1.12). Catalysed by glyceraldehyde 3-phosphate dehydrogenase (phosphorylating): gapA (CSUIS_0369).
(4) D-Glyceraldehyde 3-phosphate <=> Glycerone phosphate (R01015, EC 5.3.1.1). Catalysed by triosephosphate isomerase (TIM): tpiA (CSUIS_0371).
(5) D-Glyceraldehyde 3-phosphate + Glycerone phosphate => D-Fructose 1,6-bisphosphate. D-Fructose 1,6-bisphosphate <=> Glycerone phosphate + D-Glyceraldehyde 3-phosphate (R01068, EC 4.1.2.13). Catalysed by fructose-bisphosphate aldolase, class II: fbaA (CSUIS_1086).
(6) D-Fructose 1,6-bisphosphate => D-Fructose 6-phosphate. D-Fructose 1,6-bisphosphate + H2O <=> D-Fructose 6-phosphate + Orthophosphate (R00762, EC 3.1.3.11). Catalysed by fructose-1,6-bisphosphatase I: fbp (CSUIS_1005).
(7) D-Fructose 6-phosphate + D-Glyceraldehyde 3-phosphate <=> D-Erythrose 4-phosphate + D-Xylulose 5-phosphate (R01067, EC 2.2.1.1). Catalysed by transketolase: tkt (CSUIS_1587).
(8) D-Erythrose 4-phosphate + Glycerone phosphate => Sedoheptulose 1,7-bisphosphate. Sedoheptulose 1,7-bisphosphate <=> Glycerone phosphate + D-Erythrose 4-phosphate (R01829, EC 4.1.2.13). Catalysed by fructose-bisphosphate aldolase, class II: fbaA.
(9) From the product of step 7: D-Erythrose 4-phosphate + D-Fructose 6-phosphate => Sedoheptulose 7-phosphate + D-Glyceraldehyde 3-phosphate. Sedoheptulose 7-phosphate + D-Glyceraldehyde 3-phosphate <=> D-Erythrose 4-phosphate + D-Fructose 6-phosphate (R08575, EC 2.2.1.2). Catalysed by transaldolase: tal (CSUIS_0242).
(10) From the product of step 8: Sedoheptulose 1,7-bisphosphate => Sedoheptulose 7-phosphate. Reaction R01845. No gene is listed for this step.
(11) Sedoheptulose 7-phosphate + D-Glyceraldehyde 3-phosphate <=> D-Ribose 5-phosphate + D-Xylulose 5-phosphate (R01641, EC 2.2.1.1). Catalysed by transketolase: tkt.
(12) D-Ribose 5-phosphate <=> D-Ribulose 5-phosphate (R01056, EC 5.3.1.6). Catalysed by ribose 5-phosphate isomerase B: rpiB (CSUIS_0990).
(13) From the product of step 11: D-Xylulose 5-phosphate => D-Ribulose 5-phosphate. D-Ribulose 5-phosphate <=> D-Xylulose 5-phosphate (R01529, EC 5.1.3.1). Catalysed by ribulose-phosphate 3-epimerase: rpe (CSUIS_0908).
(14) D-Ribulose 5-phosphate => D-Ribulose 1,5-bisphosphate. Reaction R01523. No gene is listed for this step.

Further reactions:
- Oxaloacetate => (S)-Malate. (S)-Malate + NAD+ <=> Oxaloacetate + NADH + H+ (R00342, EC 1.1.1.37). Catalysed by malate dehydrogenase: mdh (CSUIS_0901).
- Oxaloacetate => Phosphoenolpyruvate. ATP + Oxaloacetate <=> ADP + Phosphoenolpyruvate + CO2 (R00341, EC 4.1.1.49). Catalysed by phosphoenolpyruvate carboxykinase (ATP): pckA (CSUIS_0505).
- (S)-Malate <=> Pyruvate + CO2. (S)-Malate + NADP+ <=> Pyruvate + CO2 + NADPH + H+ (R00216, EC 1.1.1.40). Catalysed by malate dehydrogenase (oxaloacetate-decarboxylating)(NADP+): mez (CSUIS_1441).

This pathway is Carbon fixation in photosynthetic organisms - Campylobacter porcelli.
KEGG pathway camy00710
Class: Metabolism > Energy metabolism
